A KEGG organism pathway
Organism: Dactylosporangium aurantiacum (Prokaryotes > Bacteria > Actinomycetota > Dactylosporangium)
Projected from a reference pathway through KEGG orthologs, so not all of it need apply to this organism.

## Reactions
- L-Selenocysteine => L-Alanine + Hydrogen selenide. L-Selenocysteine + Reduced acceptor <=> Hydrogen selenide + L-Alanine + Acceptor (R03599, EC 4.4.1.16). Catalysed by cysteine desulfurase / selenocysteine lyase: Daura_09635.
- Selenate => Adenylyl selenate. ATP + Selenate <=> Diphosphate + Adenylyl selenate (R04929, EC 2.7.7.4). Catalysed by sulfate adenylyltransferase subunit 1: cysN (Daura_04300); sulfate adenylyltransferase subunit 2: cysD (Daura_04295).
- Se-Methyl-L-selenocysteine => Methaneselenol. Se-Methyl-L-selenocysteine + H2O <=> Pyruvate + Ammonia + Methaneselenol (R09366, EC 4.4.1.1). Catalysed by cystathionine gamma-lyase: Daura_07525, Daura_32545.
- L-Selenocysteine => L-Selenocystathionine. O-Phosphorylhomoserine + L-Selenocysteine <=> L-Selenocystathionine + Orthophosphate (R04944, EC 2.5.1.48). Catalysed by cystathionine gamma-synthase: Daura_47265.
- L-Selenocystathionine => Selenohomocysteine. L-Selenocystathionine + H2O <=> Selenohomocysteine + Ammonia + Pyruvate (R04941, EC 4.4.1.13). Catalysed by cysteine-S-conjugate beta-lyase: Daura_39160.
- Selenohomocysteine => L-Selenomethionine. Selenohomocysteine + 5-Methyltetrahydropteroyltri-L-glutamate <=> L-Selenomethionine + Tetrahydropteroyltri-L-glutamate (R09365, EC 2.1.1.13, 2.1.1.14). Catalysed by 5-methyltetrahydrofolate--homocysteine methyltransferase: metH (Daura_41505); 5-methyltetrahydropteroyltriglutamate--homocysteine methyltransferase: metE (Daura_28010).
- L-Selenomethionine => Methaneselenol. L-Selenomethionine + H2O <=> Methaneselenol + Ammonia + 2-Oxobutanoate (R04770, EC 4.4.1.1). Catalysed by cystathionine gamma-lyase: Daura_07525, Daura_32545.
- L-Selenomethionine => Selenomethionyl-tRNA(Met). ATP + L-Selenomethionine + tRNA(Met) <=> AMP + Diphosphate + Selenomethionyl-tRNA(Met) (R04773, EC 6.1.1.10). Catalysed by methionyl-tRNA synthetase: Daura_04190, Daura_42340.
- L-Selenocysteine => L-Selenocystathionine. O-Succinyl-L-homoserine + L-Selenocysteine <=> L-Selenocystathionine + Succinate (R04946, EC 2.5.1.48). Catalysed by cystathionine gamma-synthase: Daura_47265.
- Selenite => Hydrogen selenide. Hydrogen selenide + 3 NADP+ + 3 H2O <=> Selenite + 3 NADPH + 5 H+ (R03596, EC 1.8.1.9). Catalysed by thioredoxin reductase (NADPH): Daura_33610, trxB (Daura_51385).
- Methylselenic acid => Methaneselenol. 2 NADPH + 2 H+ + Methylselenic acid <=> 2 NADP+ + 2 H2O + Methaneselenol (R09372, EC 1.8.1.9). Catalysed by thioredoxin reductase (NADPH): Daura_33610, trxB.

The pathway described above: Selenocompound metabolism - Dactylosporangium aurantiacum
KEGG pathway daur00450
Class: Metabolism > Metabolism of other amino acids
